Organism: Pelagimonas phthalicica. Proteins placed by automatic annotation (unreviewed entries).

Sub-pathway: chorismate from D-erythrose 4-phosphate and phosphoenolpyruvate
Step 1 of 7: 3-deoxy-7-phosphoheptulonate synthase (EC 2.5.1.54). Genes: aroG (TRP8649_04006, A0A238JI90)
  D-erythrose 4-phosphate + phosphoenolpyruvate + H2O = 7-phospho-2-dehydro-3-deoxy-D-arabino-heptonate + phosphate [RHEA:14717]
Step 2 of 7: 3-dehydroquinate synthase (EC 4.2.3.4). Genes: aroB (TRP8649_02197, A0A238JD07)
  7-phospho-2-dehydro-3-deoxy-D-arabino-heptonate = 3-dehydroquinate + phosphate [RHEA:21968]
Step 3 of 7: 3-dehydroquinate dehydratase (EC 4.2.1.10). Genes: aroQ (TRP8649_02556, A0A238JF25)
  3-dehydroquinate = 3-dehydroshikimate + H2O [RHEA:21096]
Step 4 of 7: shikimate dehydrogenase (NADP(+)) (EC 1.1.1.25). Genes: aroE_1 (TRP8649_00235, A0A238J895)
  shikimate + NADP(+) = 3-dehydroshikimate + NADPH + H(+) [RHEA:17737]
Step 5 of 7: shikimate kinase (EC 2.7.1.71). Genes: aroK (TRP8649_02196, A0A238JCI0)
  shikimate + ATP = 3-phosphoshikimate + ADP + H(+) [RHEA:13121]
Step 6 of 7: 3-phosphoshikimate 1-carboxyvinyltransferase (EC 2.5.1.19). Genes: aroA (TRP8649_04316, A0A238JJ10)
  3-phosphoshikimate + phosphoenolpyruvate = 5-O-(1-carboxyvinyl)-3-phosphoshikimate + phosphate [RHEA:21256]
Step 7 of 7: chorismate synthase (EC 4.2.3.5). Genes: aroC (TRP8649_01028, A0A238J885)
  5-O-(1-carboxyvinyl)-3-phosphoshikimate = chorismate + phosphate [RHEA:21020]

Pathway: chorismate biosynthesis (metabolic intermediate biosynthesis) in Pelagimonas phthalicica.
